Starch metabolism in Microscilla marina ATCC 23134
Subsystem of EMBL GEMs Microscilla marina ATCC 23134, a genome-scale metabolic model of Microscilla marina ATCC 23134. It holds 3 reactions and 2 genes.
The model file names no subsystems; reactions are grouped by the subsystem or pathway that their identifiers have in BiGG, VMH, KEGG or MetaCyc, so a group may be only a fragment of its pathway.

1. Starch hydrolysis by alpha-1,4-amylase and alpha-1,6 pullulanase (AMYe)
   499 H2O + Starch n=1200 repeat units (300 repeat units amylose, 900 repeat units amylopectin, corresponds to potatoe starch) => 100 D-Glucose + 100 Maltose + 300 Maltotriose  (extracellular space)
   Genes: WP_002693245.1 and WP_002703017.1

2. Amylose hydrolysis by alpha-1,4-amylase (AMYLe)
   199 H2O + Amylose (n=300 repeat units, alpha-1,4-glc) => 100 D-Glucose + 100 Maltose  (extracellular space)
   Genes: WP_002703017.1

3. Pullulane hydrolysis by alpha-1,6 pullulanase and ? (PULLe)
   399 H2O + Pullulan (n=1200 repeat units, alpha-1,4 and alph-1,6 bounds) => 400 Maltotriose  (extracellular space)
   Genes: WP_002693245.1